RNA processing > ribonuclease activities > RNA-dependent RNase P complex > component RPP25/POP6 or RPP20/POP7
Trifolium pratense, MapMan bin assignment (PLAZA 5.0)

Identifier: 16.6.3.6
Parent bin: RNA processing > ribonuclease activities > RNA-dependent RNase P complex

Genes assigned to this bin (5):
- TPR.G15279
- TPR.G18727
- TPR.G18730
- TPR.G18735
- TPR.G36157
